# Tp4g22950 targets

Organism: Thellungiella parvula
Source: PlantRegMap
Method: promoter scan with the factor's binding motif, no further support

Genes with the motif in their promoter (68):
Tp6g14360 Tp7g28140 Tp2g06560 Tp1g36840 Tp3g13490 Tp1g01660 Tp1g13590 Tp3g01140 Tp1g28630 Tp7g26490 Tp5g03850 Tp5g26850 Tp3g31480 Tp2g29900 Tp6g02900 Tp3g33950 Tp1g38370 Tp1g08190 Tp5g10800 Tp5g26840 Tp1g09760 Tp7g26930 Tp5g13410 Tp6g32750 Tp5g10690
Tp7g24970 Tp5g27250 Tp4g08530 Tp2g23330 Tp4g28150 Tp2g08060 Tp1g11960 Tp2g30250 Tp4g26860 Tp1g09420 Tp6g38740 Tp2g11710 Tp7g13620 Tp7g24960 Tp6g20060 Tp4g26620 Tp1g02960 Tp1g12100 Tp3g01150 Tp2g04210 Tp2g10670 Tp5g27700 Tp1g25600 Tp2g24540 Tp2g22240
Tp6g31110 Tp4g14080 Tp4g21550 Tp7g21760 Tp2g30710 Tp3g03000 Tp6g25790 Tp5g05480 Tp7g36650 Tp1g05640 Tp1g04620 Tp1g24910 Tp6g31250 Tp2g18180 Tp1g26590 Tp6g20420 Tp6g31990 Tp7g11040
